# Valine, leucine and isoleucine biosynthesis - Rahnella victoriana
KEGG pathway rvc00290
Organism: Rahnella victoriana (Prokaryotes > Bacteria > Enterobacteria > Rahnella)
Genes are placed on KEGG's reference pathway by orthology. The organism may not use every step.
Class: Metabolism > Amino acid metabolism

Valine/isoleucine biosynthesis, pyruvate => valine / 2-oxobutanoate => isoleucine (module M00019, complete in this genome):
1. Pyruvate => (S)-2-Acetolactate. (S)-2-Acetolactate + CO2 <=> 2 Pyruvate (R00226, EC 2.2.1.6). Catalysed by acetolactate synthase I/II/III large subunit: ilvI (J9880_04230), alsS (J9880_04800), ilvG (J9880_06895); acetolactate synthase I/III small subunit: ilvN (J9880_04225); acetolactate synthase II small subunit: ilvM (J9880_06890).
2. (S)-2-Acetolactate <=> 3-Hydroxy-3-methyl-2-oxobutanoic acid (R05071, EC 1.1.1.86). Catalysed by ketol-acid reductoisomerase: ilvC (J9880_06865).
3. 3-Hydroxy-3-methyl-2-oxobutanoic acid <=> (R)-2,3-Dihydroxy-3-methylbutanoate. (R)-2,3-Dihydroxy-3-methylbutanoate + NADP+ <=> 3-Hydroxy-3-methyl-2-oxobutanoic acid + NADPH + H+ (R04440, EC 1.1.1.86). Catalysed by ketol-acid reductoisomerase: ilvC.
- Alternative to steps 2-3: (S)-2-Acetolactate => (R)-2,3-Dihydroxy-3-methylbutanoate. (R)-2,3-Dihydroxy-3-methylbutanoate + NADP+ <=> (S)-2-Acetolactate + NADPH + H+ (R04439, EC 1.1.1.86). Catalysed by ketol-acid reductoisomerase: ilvC.
4. (R)-2,3-Dihydroxy-3-methylbutanoate => 3-Methyl-2-oxobutanoic acid. (R)-2,3-Dihydroxy-3-methylbutanoate <=> 3-Methyl-2-oxobutanoic acid + H2O (R04441, EC 4.2.1.9). Catalysed by dihydroxy-acid dehydratase: ilvD (J9880_06880).
5. 3-Methyl-2-oxobutanoic acid => L-Valine. L-Valine + 2-Oxoglutarate <=> 3-Methyl-2-oxobutanoic acid + L-Glutamate (R01214, EC 2.6.1.42). Catalysed by branched-chain amino acid aminotransferase: J9880_06885.
6. New starting compound: 2-Oxobutanoate => (S)-2-Aceto-2-hydroxybutanoate. Pyruvate + 2-Oxobutanoate <=> (S)-2-Aceto-2-hydroxybutanoate + CO2 (R08648, EC 2.2.1.6). Catalysed by acetolactate synthase I/II/III large subunit: ilvI, alsS, ilvG; acetolactate synthase I/III small subunit: ilvN; acetolactate synthase II small subunit: ilvM.
7. (S)-2-Aceto-2-hydroxybutanoate <=> (R)-3-Hydroxy-3-methyl-2-oxopentanoate (R05069, EC 1.1.1.86). Catalysed by ketol-acid reductoisomerase: ilvC.
8. (R)-3-Hydroxy-3-methyl-2-oxopentanoate <=> (R)-2,3-Dihydroxy-3-methylpentanoate. (R)-2,3-Dihydroxy-3-methylpentanoate + NADP+ <=> (R)-3-Hydroxy-3-methyl-2-oxopentanoate + NADPH + H+ (R05068, EC 1.1.1.86). Catalysed by ketol-acid reductoisomerase: ilvC.
9. (R)-2,3-Dihydroxy-3-methylpentanoate => (S)-3-Methyl-2-oxopentanoic acid. (R)-2,3-Dihydroxy-3-methylpentanoate <=> (S)-3-Methyl-2-oxopentanoic acid + H2O (R05070, EC 4.2.1.9). Catalysed by dihydroxy-acid dehydratase: ilvD.
10. (S)-3-Methyl-2-oxopentanoic acid => L-Isoleucine. L-Isoleucine + 2-Oxoglutarate <=> (S)-3-Methyl-2-oxopentanoic acid + L-Glutamate (R02199, EC 2.6.1.42). Catalysed by branched-chain amino acid aminotransferase: J9880_06885.

Leucine biosynthesis, 2-oxoisovalerate => 2-oxoisocaproate (module M00432, complete in this genome):
1. 3-Methyl-2-oxobutanoic acid + Acetyl-CoA => alpha-Isopropylmalate. alpha-Isopropylmalate + CoA <=> Acetyl-CoA + 3-Methyl-2-oxobutanoic acid + H2O (R01213, EC 2.3.3.13). Catalysed by 2-isopropylmalate synthase: leuA (J9880_00885), leuA (J9880_04245).
2. alpha-Isopropylmalate <=> (2R,3S)-3-Isopropylmalate. alpha-Isopropylmalate <=> 2-Isopropylmaleate + H2O (R03968, EC 4.2.1.33). Catalysed by 3-isopropylmalate/(R)-2-methylmalate dehydratase large subunit: leuC (J9880_04255), leuC (J9880_14860); 3-isopropylmalate/(R)-2-methylmalate dehydratase small subunit: leuD (J9880_04260), leuD (J9880_14855). Then: (2R,3S)-3-Isopropylmalate <=> 2-Isopropylmaleate + H2O (R04001, EC 4.2.1.33). Catalysed by 3-isopropylmalate/(R)-2-methylmalate dehydratase large subunit: leuC; 3-isopropylmalate/(R)-2-methylmalate dehydratase small subunit: leuD.
3. (2R,3S)-3-Isopropylmalate => 4-Methyl-2-oxopentanoate. (2R,3S)-3-Isopropylmalate + NAD+ <=> (2S)-2-Isopropyl-3-oxosuccinate + NADH + H+ (R04426, EC 1.1.1.85). Catalysed by 3-isopropylmalate dehydrogenase: leuB (J9880_04250). Then: 4-Methyl-2-oxopentanoate + CO2 <=> (2S)-2-Isopropyl-3-oxosuccinate (R01652). Non-enzymatic.

Isoleucine biosynthesis, pyruvate => 2-oxobutanoate (module M00535, partly present):
1. Pyruvate => (R)-2-Methylmalate. Reaction R07399. No gene is listed for this step.
2. (R)-2-Methylmalate => 2-Methylmaleate. (R)-2-Methylmalate <=> 2-Methylmaleate + H2O (R03896, EC 4.2.1.35). Catalysed by 3-isopropylmalate/(R)-2-methylmalate dehydratase large subunit: leuC; 3-isopropylmalate/(R)-2-methylmalate dehydratase small subunit: leuD.
3. 2-Methylmaleate => D-erythro-3-Methylmalate. 2-Methylmaleate + H2O <=> D-erythro-3-Methylmalate (R03898, EC 4.2.1.35). Catalysed by 3-isopropylmalate/(R)-2-methylmalate dehydratase large subunit: leuC; 3-isopropylmalate/(R)-2-methylmalate dehydratase small subunit: leuD.
4. D-erythro-3-Methylmalate => 2-Oxobutanoate. 2-Oxobutanoate + CO2 + NADH + H+ <=> D-erythro-3-Methylmalate + NAD+ (R00994, EC 1.1.1.85). Catalysed by 3-isopropylmalate dehydrogenase: leuB.

Further reactions:
- L-Threonine => 2-Oxobutanoate. L-Threonine <=> 2-Oxobutanoate + Ammonia (R00996, EC 4.3.1.19). Catalysed by threonine dehydratase: ilvA (J9880_06875).
- 3-Methyl-2-oxobutanoic acid <=> L-Valine. L-Valine + Pyruvate <=> 3-Methyl-2-oxobutanoic acid + L-Alanine (R01215, EC 2.6.1.66). Catalysed by valine--pyruvate aminotransferase: J9880_07830; alanine-synthesizing transaminase: J9880_14115.
- L-Leucine <=> 4-Methyl-2-oxopentanoate. L-Leucine + 2-Oxoglutarate <=> 4-Methyl-2-oxopentanoate + L-Glutamate (R01090, EC 2.6.1.42). Catalysed by branched-chain amino acid aminotransferase: J9880_06885.

Modules complete in this genome:
- Valine/isoleucine biosynthesis, pyruvate => valine / 2-oxobutanoate => isoleucine (M00019)
- Isoleucine biosynthesis, threonine => 2-oxobutanoate => isoleucine (M00570)
- Leucine biosynthesis, 2-oxoisovalerate => 2-oxoisocaproate (M00432)
